Amino acid metabolism > biosynthesis > serine family > non-photorespiratory serine > phosphoglycerate dehydrogenase
Eragrostis curvula, MapMan bin assignment (PLAZA 5.0)

Identifier: 4.1.4.1.1
Parent bin: Amino acid metabolism > biosynthesis > serine family > non-photorespiratory serine

Genes assigned to this bin (3):
- EJB05_41795
- EJB05_48850
- EJB05_39926
